# Chlorocyclohexane and chlorobenzene degradation - Enterococcus saigonensis
KEGG pathway esg00361
Organism: Enterococcus saigonensis (Prokaryotes > Bacteria > Bacilli > Enterococcus)
Projected from a reference pathway through KEGG orthologs, so not all of it need apply to this organism.
Class: Metabolism > Xenobiotics biodegradation and metabolism

Reactions
* Chloroacetic acid => Glycolate. Chloroacetic acid + H2O <=> Glycolate + Hydrochloric acid (R05287, EC 3.8.1.2). Catalysed by 2-haloacid dehalogenase: yfnB (EsVE80_20980).
* 4-Chlorocatechol => 5-Chloro-2-hydroxymuconic semialdehyde. 4-Chlorocatechol + Oxygen <=> 5-Chloro-2-hydroxymuconic semialdehyde (R05406, EC 1.13.11.2). Catalysed by catechol 2,3-dioxygenase: EsVE80_04130.
